Protein modification > glycosylation > N-linked glycosylation > complex N-glycan maturation > class-II glucosidase II heterodimer
Eragrostis curvula, MapMan bin assignment (PLAZA 5.0)

Identifier: 18.1.1.6.2
Parent bin: Protein modification > glycosylation > N-linked glycosylation > complex N-glycan maturation
Child terms with annotated genes: Protein modification > glycosylation > N-linked glycosylation > complex N-glycan maturation > class-II glucosidase II heterodimer > subunit alpha (1); Protein modification > glycosylation > N-linked glycosylation > complex N-glycan maturation > class-II glucosidase II heterodimer > subunit beta (2)

Protein modification > glycosylation > N-linked glycosylation > complex N-glycan maturation > class-II glucosidase II heterodimer > subunit alpha (1):
EJB05_07533

Protein modification > glycosylation > N-linked glycosylation > complex N-glycan maturation > class-II glucosidase II heterodimer > subunit beta (2):
EJB05_50254, EJB05_32395
